Acetoin degradation in Geodermatophilus siccatus

Class: Ketone degradation. Proteins placed by automatic annotation (unreviewed entries).

Other members. Genes: SAMN05660642_01870 (A0A1G9RDR2)
